# Pentose and glucuronate interconversions - Gluconobacter albidus
KEGG pathway gal00040
Organism: Gluconobacter albidus (Prokaryotes > Bacteria > Alphaproteobacteria > Gluconobacter)
Projected from a reference pathway through KEGG orthologs, so not all of it need apply to this organism.
Class: Metabolism > Carbohydrate metabolism

[Reactions]
UDP-glucose <=> UDP-glucuronate. UDP-glucose + H2O + 2 NAD+ <=> UDP-glucuronate + 2 NADH + 2 H+ (R00286, EC 1.1.1.22). Catalysed by UDPglucose 6-dehydrogenase: A0U94_12160.
D-Xylulose <=> D-Xylulose 5-phosphate. ATP + D-Xylulose <=> ADP + D-Xylulose 5-phosphate (R01639, EC 2.7.1.17). Catalysed by xylulokinase: A0U94_05790.
Pectate => Digalacturonate. Pectate + H2O <=> Digalacturonate + Pectate (R02360, EC 3.2.1.15). Catalysed by polygalacturonase: A0U94_14160.
D-Glucose 1-phosphate => UDP-glucose. UTP + D-Glucose 1-phosphate <=> Diphosphate + UDP-glucose (R00289, EC 2.7.7.9). Catalysed by UTP--glucose-1-phosphate uridylyltransferase: A0U94_07215.
3-Dehydro-L-gulonate => 3-Dehydro-L-gulonate 6-phosphate. 3-Dehydro-L-gulonate + ATP <=> 3-Dehydro-L-gulonate 6-phosphate + ADP (R07127, EC 2.7.1.53). Catalysed by L-xylulokinase: A0U94_09855.
L-Xylulose <=> L-Xylulose 5-phosphate. ATP + L-Xylulose <=> ADP + L-Xylulose 5-phosphate (R01901, EC 2.7.1.53). Catalysed by L-xylulokinase: A0U94_09855.
D-Xylonolactone <=> D-Xylonate. D-Xylonolactone + H2O <=> D-Xylonate (R02427, EC 3.1.1.110). Catalysed by xylono-1,5-lactonase: A0U94_03065.
D-Xylulose <=> D-Lyxose (R01898, EC 5.3.1.15). Catalysed by D-lyxose ketol-isomerase: A0U94_05805.
Pectate => D-Galacturonate. Pectate + H2O <=> D-Galacturonate + Pectate (R01982, EC 3.2.1.15). Catalysed by polygalacturonase: A0U94_14160.
D-Ribulose 5-phosphate <=> D-Xylulose 5-phosphate (R01529, EC 5.1.3.1). Catalysed by ribulose-phosphate 3-epimerase: A0U94_10910.
D-Ribulose <=> D-Ribulose 5-phosphate. ATP + D-Ribulose <=> ADP + D-Ribulose 5-phosphate (R01526, EC 2.7.1.47). Catalysed by D-ribulokinase: A0U94_04955.
